Organism: Anthoceros agrestis
Source: MapMan bin assignment (PLAZA 5.0)

Genes assigned to this bin (1):
- AagrBONN_evm.TU.Sc2ySwM_228.389

MapMan bin: Coenzyme metabolism > tetrapyrrol biosynthesis > siroheme biosynthesis > sirohydrochlorin ferrochelatase
Identifier: 7.12.3.2
Parent bin: Coenzyme metabolism > tetrapyrrol biosynthesis > siroheme biosynthesis
